Pectin degradation in Gallibacterium genomosp. 3

Class: Glycan metabolism. Proteins placed by automatic annotation (unreviewed entries).

Sub-pathway: 2-dehydro-3-deoxy-D-gluconate from pectin
Step 4 of 5: 5-dehydro-4-deoxy-D-glucuronate isomerase (EC 5.3.1.17). Genes: kduI (QV01_04535, A0A1A7NSQ6)
  5-dehydro-4-deoxy-D-glucuronate = 3-deoxy-D-glycero-2,5-hexodiulosonate [RHEA:23896]
